Organism: Tripterygium wilfordii
Source: MapMan bin assignment (PLAZA 5.0)

Genes assigned to this bin (1):
- TWI38G2388

MapMan bin: DNA damage response > nonhomologous end-joining (NHEJ) repair > Ku70-Ku80 helicase complex > component KU70
Identifier: 14.4.1.1
Parent bin: DNA damage response > nonhomologous end-joining (NHEJ) repair > Ku70-Ku80 helicase complex
